A KEGG organism pathway
Organism: Magnetospira sp. QH-2 (Prokaryotes > Bacteria > Alphaproteobacteria > Magnetospira)
Genes are placed on KEGG's reference pathway by orthology. The organism may not use every step.

[Reactions]
* L-Tyrosine <=> 3-(4-Hydroxyphenyl)pyruvate. L-Tyrosine + 2-Oxoglutarate <=> 3-(4-Hydroxyphenyl)pyruvate + L-Glutamate (R00734, EC 2.6.1.1, 2.6.1.9). Catalysed by aspartate aminotransferase: aatA (MGMAQ_3208); histidinol-phosphate aminotransferase: hisC (MGMAQ_2975), MGMAQ_3688.
* Prephenate => 3-(4-Hydroxyphenyl)pyruvate. Prephenate + NAD+ <=> 3-(4-Hydroxyphenyl)pyruvate + CO2 + NADH + H+ (R01728, EC 1.3.1.12). Catalysed by cyclohexadieny/prephenate dehydrogenase: tyrA (MGMAQ_2974).

Name of this pathway: Novobiocin biosynthesis - Magnetospira sp. QH-2
KEGG pathway magq00401
Class: Metabolism > Biosynthesis of other secondary metabolites
